Circadian rhythm - Myotis yumanensis (Yuma myotis)
KEGG pathway myum04710
Organism: Myotis yumanensis (Yuma myotis) (Eukaryotes > Animals > Mammals > Chiroptera)
Genes are placed on KEGG's reference pathway by orthology. The organism may not use every step.
Class: Organismal Systems > Environmental adaptation

Circadian rhythm is an internal biological clock, which enables to sustain an approximately 24-hour rhythm in the absence of environmental cues. In mammals, the circadian clock mechanism consists of cell-autonomous transcription-translation feedback loops that drive rhythmic, 24-hour expression patterns of core clock components. The first negative feedback loop is a rhythmic transcription of period genes (PER1, PER2, and PER3) and chryptochrome genes (CRY1 and CRY2). PER and CRY proteins form a heterodimer, which acts on the CLOCK/BMAL1 heterodimer to repress its own transcription. PER and CRY proteins are phosphorylated by casein kinase epsilon (CKIepsilon), which leads to degradation and restarting of the cycle. The second loop is a positive feedback loop driven by the CLOCK/BMAL1 heterodimer, which initiates transcription of target genes containing E-box cis-regulatory enhancer sequences.

Interactions and regulation (reference wiring, genes placed by orthology):
Key: -> activation, -| inhibition, => induced expression, =| repressed expression, --- binding, -+- dissociation, ..> indirect effect, -/- lost interaction, ... state change.
RORA/RORB/RORC is linked to NFIL3/139000546 [NFIL3], BMAL1 and CRY1/CRY2 (relation type not given)
CREB1 is linked to PER1/PER2/PER3 (relation type not given)
NR1D1/NR1D2 is linked to NFIL3/139000546 [NFIL3], BMAL1 and CRY1/CRY2 (relation type not given)
NFIL3/139000546 [NFIL3] is linked to RORA/RORB/RORC, NR1D1/NR1D2 and PER1/PER2/PER3 (relation type not given)
BHLHE40/BHLHE41 is linked to BMAL1 (relation type not given)
DBP is linked to RORA/RORB/RORC, NR1D1/NR1D2 and PER1/PER2/PER3 (relation type not given)
The complex of CRY1/CRY2 + PER2 + CSNK1D/CSNK1E is linked to the complex of BMAL1 + CLOCK (relation type not given)
The complex of BMAL1 + CLOCK is linked to CRY1/CRY2, PER1/PER2/PER3, BHLHE40/BHLHE41, DBP and NR1D1/NR1D2 (relation type not given)
CSNK1D/CSNK1E is linked to PER1/PER2/PER3 (relation type not given)
The complex of RBX1 group (RBX1, CUL1, SKP1, 139022428 [RBX1]) + FBXW11/BTRC is linked to PER1/PER2/PER3 (relation type not given)
The complex of RBX1 group + 139011664 [FBXL21] is linked to CRY1/CRY2 (relation type not given)
139011664 [FBXL21] is linked to FBXL3 (relation type not given)
The complex of RBX1 group + FBXL3 is linked to CRY1/CRY2 (relation type not given)
PRKAA2 group (PRKAA2, PRKAA1, PRKAB2, PRKAB1, PRKAG1, PRKAG3, PRKAG2) is linked to CRY1/CRY2 (relation type not given)

Genes:
CLOCK (138995723): circadian locomoter output cycles kaput protein [K02223; EC 2.3.1.48]
CRY1 (139007492): cryptochrome [K02295]
CRY2 (139018898): cryptochrome [K02295]
BMAL1 (139019067): aryl hydrocarbon receptor nuclear translocator-like protein 1 [K02296]
PER2 (139015147): period circadian protein 2 [K02633]
SKP1 (139010488): (RefSeq) S-phase kinase-associated protein 1 [K03094]
CUL1 (139016291): cullin 1 [K03347]
FBXW11 (139010226): F-box and WD-40 domain protein 1/11 [K03362]
BTRC (139021798): F-box and WD-40 domain protein 1/11 [K03362]
NR1D1 (138995033): nuclear receptor subfamily 1 group D member 1 [K03728]
BHLHE40 (138992527): class B basic helix-loop-helix protein 2 [K03729]
BHLHE41 (139007263): class B basic helix-loop-helix protein 3 [K03730]
RBX1 (139007594): E3 ubiquitin-protein ligase RBX1 [K03868; EC 2.3.2.32]
139022428: E3 ubiquitin-protein ligase RBX1 [K03868; EC 2.3.2.32]
CREB1 (139014962): cyclic AMP-responsive element-binding protein 1 [K05870]
PRKAA2 (139003409): (RefSeq) 5'-AMP-activated protein kinase catalytic subunit alpha-2 isoform X1 [K07198; EC 2.7.11.31]
PRKAA1 (139008502): (RefSeq) 5'-AMP-activated protein kinase catalytic subunit alpha-1 [K07198; EC 2.7.11.31]
PRKAB2 (138995516): 5'-AMP-activated protein kinase, regulatory beta subunit [K07199]
PRKAB1 (138997719): 5'-AMP-activated protein kinase, regulatory beta subunit [K07199]
PRKAG1 (139007172): 5'-AMP-activated protein kinase, regulatory gamma subunit [K07200]
PRKAG3 (139015020): 5'-AMP-activated protein kinase, regulatory gamma subunit [K07200]
PRKAG2 (139016062): 5'-AMP-activated protein kinase, regulatory gamma subunit [K07200]
NR1D2 (139022313): nuclear receptor subfamily 1 group D member 2 [K08531]
RORA (139014662): RAR-related orphan receptor alpha [K08532]
RORB (139021181): RAR-related orphan receptor beta [K08533]
RORC (138995645): RAR-related orphan receptor gamma [K08534]
CSNK1D (138994610): casein kinase 1, delta [K08959; EC 2.7.11.1]
CSNK1E (139007558): casein kinase 1, epsilon [K08960; EC 2.7.11.1]
DBP (138999951): albumin D box-binding protein [K09056]
NFIL3 (138998826): nuclear factor, interleukin 3 regulated [K09059]
139000546: nuclear factor, interleukin 3 regulated [K09059]
FBXL3 (139006567): F-box and leucine-rich repeat protein 3 [K10269]
139011664: F-box and leucine-rich repeat protein 21 [K10287]
PER1 (138994728): period circadian protein 1 [K21944]
PER3 (139002832): period circadian protein 3 [K21945]
